Starch and sucrose metabolism - Mycolicibacterium doricum
KEGG pathway mdr00500
Organism: Mycolicibacterium doricum (Prokaryotes > Bacteria > Actinomycetota > Mycolicibacterium)
The steps and any description are KEGG's general ones. This genome's genes are matched to them by orthology.
Class: Metabolism > Carbohydrate metabolism

Glycogen biosynthesis, glucose-1P => glycogen/starch (module M00854, complete in this genome)
1) D-Glucose 1-phosphate => UDP-glucose. UTP + D-Glucose 1-phosphate <=> Diphosphate + UDP-glucose (R00289, EC 2.7.7.9). Catalysed by UTP--glucose-1-phosphate uridylyltransferase: galU (MDOR_30190).
2) UDP-glucose => Amylose. UDP-glucose + Amylose <=> UDP + Amylose (R00292, EC 2.4.1.11). Catalysed by glycogen synthase: MDOR_12630.
3) From the substrate of step 1: D-Glucose 1-phosphate => ADP-glucose. ATP + D-Glucose 1-phosphate <=> Diphosphate + ADP-glucose (R00948, EC 2.7.7.27). Catalysed by glucose-1-phosphate adenylyltransferase: glgC (MDOR_28160).
4) ADP-glucose => Amylose. Reaction R02421. No gene is listed for this step.
5) Amylose <=> Starch (R02110, EC 2.4.1.18). Catalysed by 1,4-alpha-glucan branching enzyme: glgB (MDOR_27180); 1,4-alpha-glucan branching enzyme: MDOR_12640.

Trehalose biosynthesis, D-glucose-1P => trehalose (module M00565, partly present)
1) D-Glucose 1-phosphate => ADP-glucose. Reaction R00948 (glgC), as in step 3 of module M00854.
2) ADP-glucose => Amylose. Reaction R02421. No gene is listed for this step.
3) Amylose => Starch. Reaction R02110 (glgB, MDOR_12640), as in step 5 of module M00854.
4) Starch => Maltodextrin. Starch + n H2O <=> (n+1) Maltodextrin (R11261, EC 3.2.1.68). Catalysed by isoamylase: glgX_1 (MDOR_22620), glgX_2 (MDOR_36280).
5) Maltodextrin <=> 1-alpha-D-[(1->4)-alpha-D-Glucosyl](n-1)-alpha-D-glucopyranoside (R01824, EC 5.4.99.15). Catalysed by (1->4)-alpha-D-glucan 1-alpha-D-glucosylmutase: treY (MDOR_22630).
6) 1-alpha-D-[(1->4)-alpha-D-Glucosyl](n-1)-alpha-D-glucopyranoside => alpha,alpha-Trehalose. 1-alpha-D-[(1->4)-alpha-D-Glucosyl](n-1)-alpha-D-glucopyranoside + H2O <=> alpha,alpha-Trehalose + Maltodextrin (R11256, EC 3.2.1.141). Catalysed by maltooligosyltrehalose trehalohydrolase: treZ (MDOR_22640).

Glycogen degradation, glycogen => glucose-6P (module M00855, partly present)
1) Starch => D-Glucose 1-phosphate. Starch + Orthophosphate <=> Amylose + D-Glucose 1-phosphate (R02111, EC 2.4.1.1). Catalysed by glycogen phosphorylase: MDOR_27160, MDOR_37720; 4-alpha-glucanotransferase: malQ (MDOR_21000).
2) D-Glucose 1-phosphate <=> D-Glucose 6-phosphate (R08639, EC 5.4.2.2). Catalysed by phosphoglucomutase: pgm (MDOR_11090).

Further reactions
* alpha,alpha-Trehalose => D-Glucose. alpha,alpha-Trehalose + H2O <=> 2 D-Glucose (R00010, EC 3.2.1.28). Catalysed by alpha,alpha-trehalase: MDOR_25060; alpha,alpha-trehalase: MDOR_25740.
* alpha,alpha-Trehalose => D-Glucose + beta-D-Glucose 1-phosphate. alpha,alpha-Trehalose + Orthophosphate <=> D-Glucose + beta-D-Glucose 1-phosphate (R02727, EC 2.4.1.64). Catalysed by alpha,alpha-trehalose phosphorylase: MDOR_09750.
* D-Glucose 6-phosphate <=> D-Fructose 6-phosphate (R00771, EC 5.3.1.9). Catalysed by glucose-6-phosphate isomerase: pgi (MDOR_30560).
* UDP-glucose + D-Glucose 6-phosphate => alpha,alpha'-Trehalose 6-phosphate. UDP-glucose + alpha-D-Glucose 6-phosphate <=> UDP + alpha,alpha'-Trehalose 6-phosphate (R02737, EC 2.4.1.15). Catalysed by trehalose 6-phosphate synthase: otsA (MDOR_32270).
* alpha,alpha'-Trehalose 6-phosphate => alpha,alpha-Trehalose. alpha,alpha'-Trehalose 6-phosphate + H2O <=> alpha,alpha-Trehalose + Orthophosphate (R02778, EC 3.1.3.12). Catalysed by trehalose 6-phosphate phosphatase: MDOR_32400.
* D-Glucose 1-phosphate + ADP-glucose => alpha-Maltose 1-phosphate. ADP-glucose + D-Glucose 1-phosphate <=> ADP + alpha-Maltose 1-phosphate (R11530, EC 2.4.1.342). Catalysed by alpha-maltose-1-phosphate synthase: MDOR_28170.
* alpha-Maltose 1-phosphate => Amylose. alpha-Maltose 1-phosphate + Amylose(n) <=> Orthophosphate + Amylose(n+2) (R09994, EC 2.4.99.16). Catalysed by starch synthase (maltosyl-transferring): glgE (MDOR_27170).
* Cellulose => Cellodextrin. Cellulose + H2O <=> Cellulose + Cellodextrin (R11307, EC 3.2.1.4). Catalysed by endoglucanase: MDOR_37170.
* Cellodextrin <=> Cellobiose (R11308, EC 3.2.1.4). Catalysed by endoglucanase: MDOR_37170.
* Starch <=> Dextrin + Maltose (R02112, EC 3.2.1.1, 3.2.1.133). Catalysed by cyclomaltodextrinase / maltogenic alpha-amylase / neopullulanase: MDOR_20470; maltose alpha-D-glucosyltransferase / alpha-amylase: treS (MDOR_36330).
* Maltose => D-Glucose. Maltose + H2O <=> 2 D-Glucose (R00028, EC 3.2.1.20). Catalysed by alpha-glucosidase: MDOR_26490.
* Maltose => D-Glucose + beta-D-Glucose 1-phosphate. Maltose + Orthophosphate <=> D-Glucose + beta-D-Glucose 1-phosphate (R01555, EC 2.4.1.8). Catalysed by maltose phosphorylase: MDOR_02980.
* Maltose <=> alpha,alpha-Trehalose (R01557, EC 5.4.99.16). Catalysed by maltose alpha-D-glucosyltransferase / alpha-amylase: treS.
* Maltose => D-Glucose + Amylose. Amylose + n D-Glucose <=> n Maltose (R05196, EC 2.4.1.25). Catalysed by 4-alpha-glucanotransferase: malQ.
* Maltose => alpha-Maltose 1-phosphate. ATP + Maltose <=> ADP + alpha-Maltose 1-phosphate (R09945, EC 2.7.1.175). Catalysed by maltokinase: mak (MDOR_36320).
* Cyclomaltodextrin => Maltodextrin. Cyclomaltodextrin + H2O <=> Maltodextrin (R03122, EC 3.2.1.54). Catalysed by cyclomaltodextrinase / maltogenic alpha-amylase / neopullulanase: MDOR_20470.
* Maltodextrin => Maltose. Maltodextrin + H2O <=> Maltose (R11262, EC 3.2.1.1, 3.2.1.133). Catalysed by cyclomaltodextrinase / maltogenic alpha-amylase / neopullulanase: MDOR_20470; maltose alpha-D-glucosyltransferase / alpha-amylase: treS.
* Sucrose => D-Glucose + D-Fructose. Sucrose + H2O <=> D-Fructose + D-Glucose (R00801, EC 3.2.1.20). Catalysed by alpha-glucosidase: MDOR_26490.
* D-Fructose => D-Fructose 6-phosphate. ATP + D-Fructose <=> ADP + D-Fructose 6-phosphate (R00760, EC 2.7.1.4). Catalysed by fructokinase: MDOR_30750.

Modules complete in this genome
* Glycogen biosynthesis, glucose-1P => glycogen/starch (M00854)
